# Chemical carcinogenesis - reactive oxygen species - Camelus ferus (Wild Bactrian camel)
KEGG pathway cfr05208
Organism: Camelus ferus (Wild Bactrian camel) (Eukaryotes > Animals > Mammals > Artiodactyla)
Genes are placed on KEGG's reference pathway by orthology. The organism may not use every step.
Class: Human Diseases > Cancer: overview

It is well established that cancer is a multi-step process which involves initiation, promotion and progression. Chemical carcinogens can alter any of these processes to induce their carcinogenic effects. In the majority of instances, chemical carcinogens, directly or after xenobiotic metabolism, induce DNA damage and act in a 'genotoxic' manner. There is, however, a group of carcinogens that induce cancer via nongenotoxic mechanisms. The biochemical modes of action for nongenotoxic carcinogens are diverse, one example of which is induction of oxidative stress. Trace metals and organic xenobiotics are typical classes of environmental pollutants with prooxidant effects. Trace metals generate reactive oxygen species (ROS) depending on their ability to lose electrons and catalyze Haber Weiss and Fenton reactions. ROS are also generated due to induction of various cytochrome P450 isoenzymes during detoxification of chemical carcinogens. Increased ROS generation often has been linked to DNA damage that can lead to mutations and may, therefore, play an important role in the initiation and progression of multistage carcinogenesis. Besides causing DNA damage, ROS further induce multiple intracellular signaling pathways, notably NF-kappa B, JNK/SAPK/p38, as well as Erk/MAPK. These signaling routes can lead to transcriptional induction of target genes that could promote proliferation or confer apoptosis resistance to exposed cells.

Interactions and regulation (reference wiring, genes placed by orthology)
* Methanearsonous acid inhibits SDHA group (SDHA, SDHB, SDHC, SDHD) and COX3 group (COX3, COX1, COX2, COX7A2L, 102504739 [COX4], 102506135 [COX4], 102514933 [COX4], 102506544 [COX5A], 102515110 [COX5B], 102524231 [COX5B], 102511501 [COX6A], 102512681 [COX6A], 102517088 [COX6A], 102506051 [COX6B], 116666021 [COX6B], 102514870 [COX6C], 102509827 [COX7A], 102511089 [COX7A], 102506447 [COX7B], 102509421 [COX7B], 116662174 [COX7C], 116666513 [COX8]).
* Dimethylarsinous acid inhibits SDHA group.
* Cadmium inhibits CYTB group (CYTB, 102517471 [UQCRFS1], 102523866 [CYC1], 102514495 [QCR1], 102515646 [QCR2], 102504726 [QCR6], 102511190 [QCR7], 102514673 [QCR8], 102520672 [QCR8], 102522632 [QCR8], 102523993 [QCR9], 102505913 [QCR10]).
* Cadmium indirectly represses expression of SOD1/102504600 [SOD1].
* DDT indirectly inhibits SOD1/102504600 [SOD1].
* Lead inhibits SOD1/102504600 [SOD1] and CAT.
* Benzo[a]pyrene activates AHR.
* AHR induces expression of 102518111 [CYP1A1] and 102510682 [CYP1B1].
* 2,3,7,8-Tetrachlorodibenzodioxin activates AHR.
* 2,2',4,4'-Tetrabromodiphenyl ether indirectly induces expression of the complex of NOX4 + 102509853 [CYBA].
* The complex of NOX4 + 102509853 [CYBA] activates Superoxide.
* 4-(N-Nitrosomethylamino)-1-(3-pyridyl)-1-butanone indirectly induces expression of the complex of 102509853 [CYBA] + NCF1 + NCF2 + NOX1.
* The complex of 102509853 [CYBA] + NCF1 + NCF2 + NOX1 activates Superoxide.
* EGF activates EGFR.
* EGFR activates GRB2 and PIK3R2 group (PIK3R2, PIK3R1, PIK3CD, PIK3CB, PIK3CA, 102505690 [PIK3R1_2_3]).
* GRB2 activates SOS1/SOS2.
* SOS1/SOS2 activates HRAS/KRAS/NRAS.
* HRAS/KRAS/NRAS activates BRAF/RAF1/ARAF and MAPK14 group (MAPK14, MAPK13, MAPK12, MAPK11).
* BRAF/RAF1/ARAF activates MAP2K1/MAP2K2 by phosphorylation.
* MAP2K1/MAP2K2 activates MAPK1/MAPK3 by phosphorylation.
* MAPK1/MAPK3 activates JUN/FOS.
* MAPK14 group activates JUN/FOS.
* PIK3R2 group activates RAC1.
* PIK3R2 group activates Phosphatidylinositol-3,4,5-trisphosphate.
* RAC1 activates the complex of 102509853 [CYBA] + NCF1 + NCF2 + NOX1.
* Phosphatidylinositol-3,4,5-trisphosphate inhibits PTEN by dephosphorylation.
* Phosphatidylinositol-3,4,5-trisphosphate activates AKT2 group (AKT2, AKT3, AKT1, 102519101 [AKT]) and PDPK1.
* AKT2 group inhibits FOXO3 and BAD by phosphorylation.
* PDPK1 activates AKT2 group by phosphorylation.
* HGF activates 102504138 [MET].
* 102504138 [MET] activates PIK3R2 group and GRB2.
* Benzo[a]pyrene indirectly induces expression of the complex of 102509853 [CYBA] + NCF1 + NCF2 + NOX1.
* Reactive oxygen species inhibits PTEN, PTPN1, PTPRJ group (PTPRJ, ACP1, PTPN11, 102505930 [PTPN11]) and KEAP1.
* Reactive oxygen species activates MAP3K5, CHUK/IKBKB/IKBKG, PLD1/PLD2, MAP3K14 and HIF1A.
* MAP3K5 activates MAP2K4/MAP2K7 and MAPK14 group.
* MAP2K4/MAP2K7 activates MAPK8/MAPK10/MAPK9 by phosphorylation.
* MAPK8/MAPK10/MAPK9 activates JUN/FOS.
* PTPN1 inhibits 102504138 [MET] by dephosphorylation.
* PTPRJ group inhibits SRC.
* SRC activates ABL1/ABL2.
* SRC activates PRKCD by phosphorylation.
* PRKCD activates PRKD3/PRKD2/PRKD1 by phosphorylation.
* PRKD3/PRKD2/PRKD1 activates CHUK/IKBKB/IKBKG.
* CHUK/IKBKB/IKBKG phosphorylates NFKBIA.
* ABL1/ABL2 activates PRKD3/PRKD2/PRKD1 by phosphorylation.
* MAP3K14 activates RELA/NFKB1.
* PLD1/PLD2 activates PRKD3/PRKD2/PRKD1.
* KEAP1 inhibits NFE2L2.
* NFE2L2 induces expression of NQO1, HMOX1 and AKR1A1 group (AKR1A1, 102511678 [AKR1C3], 116656624 [AKR1C3], 116661570 [AKR1C3]).
* The complex of HIF1A + ARNT induces expression of VEGFA.

Genes
* AKT2 (102503460): RAC-beta serine/threonine-protein kinase isoform X1 [K04456; EC 2.7.11.1]
* CHUK (102503497): inhibitor of nuclear factor kappa-B kinase subunit alpha isoform X1 [K04467; EC 2.7.11.10]
* MAPK8 (102503577): mitogen-activated protein kinase 8 isoform X1 [K04440; EC 2.7.11.24]
* NCF1 (102503581): neutrophil cytosol factor 1 [K08011]
* SLC25A31 (102503644): ADP/ATP translocase 4 [K05863]
* NDUFA13 (102503878): NADH dehydrogenase [ubiquinone] 1 alpha subcomplex subunit 13 [K11353]
* 102504138: hepatocyte growth factor receptor isoform X3 [K05099; EC 2.7.10.1]
* EGFR (102504272): LOW QUALITY PROTEIN: epidermal growth factor receptor [K04361; EC 2.7.10.1]
* 102504304: glutathione S-transferase theta-1 isoform X1 [K00799; EC 2.5.1.18]
* NDUFB6 (102504305): NADH dehydrogenase [ubiquinone] 1 beta subcomplex subunit 6 [K03962]
* MAP3K14 (102504523): mitogen-activated protein kinase kinase kinase 14 [K04466; EC 2.7.11.25]
* 102504562: glutathione S-transferase theta-3-like [K00799; EC 2.5.1.18]
* 102504600: LOW QUALITY PROTEIN: superoxide dismutase [Cu-Zn]-like [K04565; EC 1.15.1.1]
* PDPK1 (102504617): 3-phosphoinositide-dependent protein kinase 1 isoform X1 [K06276; EC 2.7.11.1]
* NDUFA11 (102504715): NADH dehydrogenase [ubiquinone] 1 alpha subcomplex subunit 11 [K03956]
* 102504726: ubiquinol-cytochrome c reductase subunit 6 [K00416]
* 102504739: cytochrome c oxidase subunit 4 [K02263]
* HMOX1 (102505023): heme oxygenase 1 [K00510; EC 1.14.14.18]
* PLD1 (102505040): phospholipase D1 isoform X3 [K01115; EC 3.1.4.4]
* ATP5F1C (102505103): ATP synthase subunit gamma, mitochondrial isoform X1 [K02136]
* SOD1 (102505386): superoxide dismutase [Cu-Zn] [K04565; EC 1.15.1.1]
* NDUFS1 (102505428): NADH-ubiquinone oxidoreductase 75 kDa subunit, mitochondrial [K03934; EC 7.1.1.2]
* NDUFA8 (102505652): NADH dehydrogenase [ubiquinone] 1 alpha subcomplex subunit 8 isoform X1 [K03952]
* 102505690: phosphoinositide-3-kinase regulatory subunit alpha/beta/delta [K02649]
* GSTM4 (102505780): LOW QUALITY PROTEIN: glutathione S-transferase Mu 4 [K00799; EC 2.5.1.18]
* NFKB1 (102505905): nuclear factor NF-kappa-B p105 subunit isoform X1 [K02580]
* 102505913: ubiquinol-cytochrome c reductase subunit 10 [K00420]
* 102505930: tyrosine-protein phosphatase non-receptor type 11-like isoform X1 [K07293; EC 3.1.3.48]
* 102506036: glutathione S-transferase Mu 1 [K00799; EC 2.5.1.18]
* 102506051: cytochrome c oxidase subunit 6b [K02267]
* 102506135: cytochrome c oxidase subunit 4 [K02263]
* SDHC (102506175): succinate dehydrogenase cytochrome b560 subunit, mitochondrial isoform X1 [K00236]
* RELA (102506204): transcription factor p65 isoform X1 [K04735]
* NDUFB4 (102506336): NADH dehydrogenase [ubiquinone] 1 beta subcomplex subunit 4 [K03960]
* SLC26A1 (102506366): sulfate anion transporter 1 [K14700]
* 102506447: cytochrome c oxidase subunit 7b [K02271]
* MAP2K7 (102506459): dual specificity mitogen-activated protein kinase kinase 7 isoform X1 [K04431; EC 2.7.12.2]
* ATP5PF (102506489): ATP synthase-coupling factor 6, mitochondrial [K02131]
* 102506544: cytochrome c oxidase subunit 5a [K02264]
* MGST2 (102506605): LOW QUALITY PROTEIN: microsomal glutathione S-transferase 2 [K00799; EC 2.5.1.18]
* ARAF (102506774): serine/threonine-protein kinase A-Raf isoform X1 [K08845; EC 2.7.11.1]
* COX7A2L (102507060): cytochrome c oxidase subunit 7a [K02270]
* NFE2L2 (102507191): nuclear factor erythroid 2-related factor 2 isoform X2 [K05638]
* SOS1 (102507247): son of sevenless homolog 1 isoform X1 [K03099]
* 102507559: F-type H+-transporting ATPase subunit O [K02137]
* ACP1 (102507621): low molecular weight phosphotyrosine protein phosphatase isoform X2 [K14394; EC 3.1.3.2, 3.1.3.48]
* NDUFB8 (102507693): NADH dehydrogenase [ubiquinone] 1 beta subcomplex subunit 8, mitochondrial [K03964]
* 102507723: cytochrome P450 2F5-like [K07416; EC 1.14.14.1]
* IKBKB (102508142): inhibitor of nuclear factor kappa-B kinase subunit beta [K07209; EC 2.7.11.10]
* AKR1A1 (102508336): aldo-keto reductase family 1 member A1 [K00002; EC 1.1.1.2]
* NDUFS3 (102508476): NADH dehydrogenase [ubiquinone] iron-sulfur protein 3, mitochondrial [K03936; EC 7.1.1.2]
* AS3MT (102508617): arsenite methyltransferase isoform X1 [K07755; EC 2.1.1.137]
* 102508758: glutathione S-transferase Mu 1 isoform X1 [K00799; EC 2.5.1.18]
* KEAP1 (102508840): kelch-like ECH-associated protein 1 [K10456]
* NDUFB3 (102508877): NADH dehydrogenase [ubiquinone] 1 beta subcomplex subunit 3 [K03959]
* ATP5MC2 (102508921): ATP synthase F(0) complex subunit C2, mitochondrial [K02128]
* VDAC3 (102509027): voltage-dependent anion-selective channel protein 3 isoform X1 [K15041]
* NOX4 (102509221): NADPH oxidase 4 isoform X1 [K21423; EC 1.6.3.-]
* 102509421: cytochrome c oxidase subunit 7b [K02271]
* MAPK10 (102509448): mitogen-activated protein kinase 10 isoform X1 [K04440; EC 2.7.11.24]
* NRAS (102509562): GTPase NRas [K07828]
* LPO (102509578): lactoperoxidase isoform X2 [K12550; EC 1.11.1.7]
* 102509827: cytochrome c oxidase subunit 7a [K02270]
* 102509853: cytochrome b-245, alpha polypeptide [K08009]
* NDUFA10 (102509936): NADH dehydrogenase [ubiquinone] 1 alpha subcomplex subunit 10, mitochondrial isoform X1 [K03954]
* 102510124: cytochrome P450 family 2 subfamily E1 [K07415; EC 1.14.14.-]
* 102510141: NADH dehydrogenase (ubiquinone) flavoprotein 3 [K03944]
* NDUFA9 (102510326): NADH dehydrogenase [ubiquinone] 1 alpha subcomplex subunit 9, mitochondrial [K03953]
* SLC26A2 (102510567): sulfate transporter isoform X1 [K14701]
* 102510682: cytochrome P450 1B1 [K07410; EC 1.14.14.1]
* NDUFS6 (102510949): NADH dehydrogenase [ubiquinone] iron-sulfur protein 6, mitochondrial [K03939]
* NDUFA6 (102510956): NADH dehydrogenase [ubiquinone] 1 alpha subcomplex subunit 6 [K03950]
* NDUFB1 (102511004): NADH dehydrogenase [ubiquinone] 1 beta subcomplex subunit 1 [K03957]
* MAPK14 (102511078): mitogen-activated protein kinase 14 isoform X1 [K04441; EC 2.7.11.24]
* 102511089: cytochrome c oxidase subunit 7a [K02270]
* PPIF (102511134): peptidyl-prolyl cis-trans isomerase F, mitochondrial [K09565; EC 5.2.1.8]
* 102511190: ubiquinol-cytochrome c reductase subunit 7 [K00417]
* MAP2K2 (102511209): dual specificity mitogen-activated protein kinase kinase 2 isoform X1 [K04369; EC 2.7.12.2]
* PRKCD (102511255): protein kinase C delta type [K06068; EC 2.7.11.13]
* MAPK13 (102511298): mitogen-activated protein kinase 13 isoform X1 [K04441; EC 2.7.11.24]
* 102511501: cytochrome c oxidase subunit 6a [K02266]
* ARNT (102511573): aryl hydrocarbon receptor nuclear translocator isoform X1 [K09097]
* 102511678: dihydrodiol dehydrogenase 3 [K04119; EC 1.1.1.51, 1.1.1.188, 1.1.1.213, 1.1.1.357]
* NCF2 (102511856): neutrophil cytosol factor 2 [K08010]
* PRKD3 (102511954): serine/threonine-protein kinase D3 [K06070; EC 2.7.11.13]
* ATP5MC1 (102512003): ATP synthase F(0) complex subunit C1, mitochondrial [K02128]
* ATP5MC3 (102512235): ATP synthase F(0) complex subunit C3, mitochondrial [K02128]
* SLC25A6 (102512378): ADP/ATP translocase 3 [K05863]
* MGST1 (102512576): microsomal glutathione S-transferase 1 [K00799; EC 2.5.1.18]
* 102512681: cytochrome c oxidase subunit 6a [K02266]
* NDUFA7 (102512695): NADH dehydrogenase [ubiquinone] 1 alpha subcomplex subunit 7 [K03951]
* NDUFAB1 (102512974): acyl carrier protein, mitochondrial [K03955]
* ATP5F1B (102513074): ATP synthase subunit beta, mitochondrial [K02133; EC 7.1.2.2]
* PIK3R2 (102513205): phosphatidylinositol 3-kinase regulatory subunit beta isoform X1 [K02649]
* SLC25A4 (102513318): ADP/ATP translocase 1 [K05863]
* MAP2K4 (102513578): dual specificity mitogen-activated protein kinase kinase 4 isoform X1 [K04430; EC 2.7.12.2]
* FOXO3 (102513603): LOW QUALITY PROTEIN: forkhead box protein O3 [K09408]
* 102513911: carbonyl reductase [NADPH] 1 [K00079; EC 1.1.1.184, 1.1.1.189, 1.1.1.197]
* PTPRJ (102514016): receptor-type tyrosine-protein phosphatase eta [K05698; EC 3.1.3.48]
* HIF1A (102514077): hypoxia-inducible factor 1-alpha isoform X1 [K08268]
* ATP5F1A (102514229): ATP synthase subunit alpha, mitochondrial [K02132]
* NQO1 (102514377): NAD(P)H dehydrogenase [quinone] 1 isoform X1 [K00355; EC 1.6.5.2]
* 102514464: glutathione S-transferase A1 isoform X2 [K00799; EC 2.5.1.18]
* 102514495: cytochrome b-c1 complex subunit 1, mitochondrial [K00414]
* 102514673: ubiquinol-cytochrome c reductase subunit 8 [K00418]
* 102514716: glutathione S-transferase A4 [K00799; EC 2.5.1.18]
* VEGFA (102514843): vascular endothelial growth factor A [K05448]
* NOX1 (102514861): NADPH oxidase 1 isoform X2 [K08008]
* 102514870: cytochrome c oxidase subunit 6c [K02268]
* 102514933: cytochrome c oxidase subunit 4 [K02263]
* PRKD2 (102515029): LOW QUALITY PROTEIN: serine/threonine-protein kinase D2 [K06070; EC 2.7.11.13]
* PTEN (102515104): phosphatidylinositol 3,4,5-trisphosphate 3-phosphatase and dual-specificity protein phosphatase PTEN [K01110; EC 3.1.3.16, 3.1.3.48, 3.1.3.67]
* 102515110: cytochrome c oxidase subunit 5b [K02265]
* COXFA4L2 (102515165): NADH dehydrogenase [ubiquinone] 1 alpha subcomplex subunit 4-like 2 [K03948]
* NDUFA3 (102515191): NADH dehydrogenase [ubiquinone] 1 alpha subcomplex subunit 3 [K03947]
* GRB2 (102515306): growth factor receptor-bound protein 2 [K04364]
* AKT3 (102515350): RAC-gamma serine/threonine-protein kinase isoform X1 [K04456; EC 2.7.11.1]
* ATP5PB (102515424): ATP synthase F(0) complex subunit B1, mitochondrial [K02127]
* 102515646: cytochrome b-c1 complex subunit 2, mitochondrial isoform X1 [K00415]
* HGF (102515749): hepatocyte growth factor isoform X2 [K05460]
* MAP2K1 (102515937): dual specificity mitogen-activated protein kinase kinase 1 [K04368; EC 2.7.12.2]
* ATP5PO (102515952): LOW QUALITY PROTEIN: ATP synthase subunit O, mitochondrial [K02137]
* COXFA4 (102516214): cytochrome c oxidase subunit NDUFA4 [K03948]
* SLC25A5 (102516285): ADP/ATP translocase 2 [K05863]
* KRAS (102516372): GTPase KRas isoform X1 [K07827]
* PTPN1 (102516397): tyrosine-protein phosphatase non-receptor type 1 [K05696; EC 3.1.3.48]
* MGST3 (102516822): microsomal glutathione S-transferase 3 [K00799; EC 2.5.1.18]
* MAPK12 (102516847): mitogen-activated protein kinase 12 isoform X1 [K04441; EC 2.7.11.24]
* RAC1 (102516893): ras-related C3 botulinum toxin substrate 1 isoform X1 [K04392]
* JUN (102516943): transcription factor AP-1 [K04448]
* SOS2 (102517014): son of sevenless homolog 2 [K03099]
* 102517088: cytochrome c oxidase subunit 6a [K02266]
* AHR (102517156): LOW QUALITY PROTEIN: aryl hydrocarbon receptor [K09093]
* ABL2 (102517204): tyrosine-protein kinase ABL2 isoform X5 [K08887; EC 2.7.10.2]
* NDUFC2 (102517243): NADH dehydrogenase [ubiquinone] 1 subunit C2 [K03968]
* EPHX2 (102517269): bifunctional epoxide hydrolase 2 [K08726; EC 3.3.2.10, 3.1.3.76]
* ATP5F1D (102517399): ATP synthase subunit delta, mitochondrial [K02134]
* 102517471: cytochrome b-c1 complex subunit Rieske, mitochondrial isoform X1 [K00411; EC 7.1.1.8]
* RAF1 (102517521): RAF proto-oncogene serine/threonine-protein kinase isoform X1 [K04366; EC 2.7.11.1]
* MAPK1 (102517586): mitogen-activated protein kinase 1 [K04371; EC 2.7.11.24]
* PRKD1 (102517878): serine/threonine-protein kinase D1 isoform X1 [K06070; EC 2.7.11.13]
* 102518111: cytochrome P450 1A1 isoform X1 [K07408; EC 1.14.14.1]
* ATP5PD (102518323): ATP synthase subunit d, mitochondrial [K02138]
* 102518362: LOW QUALITY PROTEIN: cytochrome P450 1A2 [K07409; EC 1.14.14.1]
* MAPK9 (102518561): mitogen-activated protein kinase 9 isoform X1 [K04440; EC 2.7.11.24]
* NDUFB9 (102518585): NADH dehydrogenase [ubiquinone] 1 beta subcomplex subunit 9 [K03965]
* PIK3CD (102518643): LOW QUALITY PROTEIN: phosphatidylinositol 4,5-bisphosphate 3-kinase catalytic subunit delta isoform [K00922; EC 2.7.1.153]
* 102518805: glutathione S-transferase theta-4 isoform X1 [K00799; EC 2.5.1.18]
* VDAC1 (102518825): voltage-dependent anion-selective channel protein 1 [K05862]
* NDUFA12 (102518907): NADH dehydrogenase [ubiquinone] 1 alpha subcomplex subunit 12 [K11352]
* 102519101: RAC-gamma serine\/threonine-protein kinase-like [K04456; EC 2.7.11.1]
* GSTM3 (102519140): glutathione S-transferase Mu 3 [K00799; EC 2.5.1.18]
* ABL1 (102519310): tyrosine-protein kinase ABL1 isoform X2 [K06619; EC 2.7.10.2]
* FOS (102519397): proto-oncogene c-Fos [K04379]
* NFKBIA (102519409): NF-kappa-B inhibitor alpha [K04734]
* EPHX1 (102519415): epoxide hydrolase 1 [K01253; EC 3.3.2.9]
* NDUFB7 (102519500): NADH dehydrogenase [ubiquinone] 1 beta subcomplex subunit 7 [K03963]
* 102519717: glutathione S-transferase-like [K00799; EC 2.5.1.18]
* MAPK11 (102519781): mitogen-activated protein kinase 11 [K04441; EC 2.7.11.24]
* IKBKG (102519782): NF-kappa-B essential modulator isoform X1 [K07210]
* 102519947: glutathione S-transferase A4 [K00799; EC 2.5.1.18]
* NDUFV1 (102519984): NADH dehydrogenase [ubiquinone] flavoprotein 1, mitochondrial [K03942; EC 7.1.1.2]
* PIK3CB (102519994): phosphatidylinositol 4,5-bisphosphate 3-kinase catalytic subunit beta isoform [K00922; EC 2.7.1.153]
* SRC (102520048): proto-oncogene tyrosine-protein kinase Src isoform X1 [K05704; EC 2.7.10.2]
* 102520409: NADH dehydrogenase (ubiquinone) 1 alpha subcomplex subunit 12 [K11352]
* 102520419: LOW QUALITY PROTEIN: ADP\/ATP translocase 2-like [K05863]
* VDAC2 (102520541): voltage-dependent anion-selective channel protein 2 [K15040]
* 102520672: ubiquinol-cytochrome c reductase subunit 8 [K00418]
* NDUFS8 (102520779): NADH dehydrogenase [ubiquinone] iron-sulfur protein 8, mitochondrial isoform X2 [K03941; EC 7.1.1.2]
* PLD2 (102520901): phospholipase D2 isoform X2 [K01115; EC 3.1.4.4]
* PIK3R1 (102520923): phosphatidylinositol 3-kinase regulatory subunit alpha isoform X2 [K02649]
* SLC26A9 (102521001): solute carrier family 26 member 9 isoform X2 [K14706]
* NDUFB5 (102521082): NADH dehydrogenase [ubiquinone] 1 beta subcomplex subunit 5, mitochondrial [K03961]
* NDUFV3 (102521191): NADH dehydrogenase [ubiquinone] flavoprotein 3, mitochondrial isoform X1 [K03944]
* SDHD (102521513): succinate dehydrogenase [ubiquinone] cytochrome b small subunit, mitochondrial [K00237]
* EPHX3 (102521591): epoxide hydrolase 3 isoform X1 [K22368; EC 3.3.2.10]
* MAPK3 (102521659): mitogen-activated protein kinase 3 [K04371; EC 2.7.11.24]
* EPHX4 (102521935): epoxide hydrolase 4 [K22369; EC 3.3.-.-]
* NDUFB10 (102522078): NADH dehydrogenase [ubiquinone] 1 beta subcomplex subunit 10 [K03966]
* MAP3K5 (102522243): mitogen-activated protein kinase kinase kinase 5 isoform X1 [K04426; EC 2.7.11.25]
* SOD2 (102522368): superoxide dismutase [Mn], mitochondrial [K04564; EC 1.15.1.1]
* NDUFS7 (102522433): NADH dehydrogenase [ubiquinone] iron-sulfur protein 7, mitochondrial isoform X1 [K03940; EC 7.1.1.2]
* NDUFV2 (102522489): NADH dehydrogenase [ubiquinone] flavoprotein 2, mitochondrial [K03943; EC 7.1.1.2]
* 102522632: ubiquinol-cytochrome c reductase subunit 8 [K00418]
* NDUFS5 (102522662): NADH dehydrogenase [ubiquinone] iron-sulfur protein 5 [K03938]
* NDUFC1 (102522956): NADH dehydrogenase [ubiquinone] 1 subunit C1, mitochondrial [K03967]
* 102523245: glutathione S-transferase omega-1 [K00799; EC 2.5.1.18]
* BAD (102523295): bcl2-associated agonist of cell death isoform X2 [K02158]
* NDUFA2 (102523341): NADH dehydrogenase [ubiquinone] 1 alpha subcomplex subunit 2 [K03946]
* PIK3CA (102523502): phosphatidylinositol 4,5-bisphosphate 3-kinase catalytic subunit alpha isoform [K00922; EC 2.7.1.153]
* 102523663: glutathione S-transferase omega-2 isoform X1 [K00799; EC 2.5.1.18]
* NDUFA5 (102523689): NADH dehydrogenase [ubiquinone] 1 alpha subcomplex subunit 5 [K03949]
* EGF (102523769): pro-epidermal growth factor isoform X1 [K04357]
* NDUFB2 (102523839): NADH dehydrogenase [ubiquinone] 1 beta subcomplex subunit 2, mitochondrial [K03958]
* SDHA (102523856): LOW QUALITY PROTEIN: succinate dehydrogenase [ubiquinone] flavoprotein subunit, mitochondrial [K00234; EC 1.3.5.1]
* 102523866: ubiquinol-cytochrome c reductase cytochrome c1 subunit [K00413]
* PTPN11 (102523889): tyrosine-protein phosphatase non-receptor type 11 isoform X1 [K07293; EC 3.1.3.48]
* 102523993: ubiquinol-cytochrome c reductase subunit 9 [K00419]
* BRAF (102524100): serine/threonine-protein kinase B-raf [K04365; EC 2.7.11.1]
* NDUFS4 (102524104): NADH dehydrogenase [ubiquinone] iron-sulfur protein 4, mitochondrial isoform X1 [K03937]
* CAT (102524165): catalase [K03781; EC 1.11.1.6]
* 102524231: cytochrome c oxidase subunit 5b [K02265]
* NDUFS2 (102524292): NADH dehydrogenase [ubiquinone] iron-sulfur protein 2, mitochondrial [K03935; EC 7.1.1.2]
* HRAS (102524334): GTPase HRas isoform X1 [K02833]
* SDHB (102524547): succinate dehydrogenase [ubiquinone] iron-sulfur subunit, mitochondrial [K00235; EC 1.3.5.1]
* AKT1 (106729149): LOW QUALITY PROTEIN: RAC-alpha serine/threonine-protein kinase [K04456; EC 2.7.11.1]
* 106730896: voltage-dependent anion channel protein 2 [K15040]
* 116656624: dihydrodiol dehydrogenase 3-like [K04119; EC 1.1.1.51, 1.1.1.188, 1.1.1.213, 1.1.1.357]
* ATP5F1E (116657863): ATP synthase subunit epsilon, mitochondrial [K02135]
* 116661570: dihydrodiol dehydrogenase 3-like [K04119; EC 1.1.1.51, 1.1.1.188, 1.1.1.213, 1.1.1.357]
* NDUFA1 (116662114): NADH dehydrogenase [ubiquinone] 1 alpha subcomplex subunit 1 [K03945]
* 116662174: cytochrome c oxidase subunit 7c [K02272]
* 116664480: NADH dehydrogenase (ubiquinone) 1 beta subcomplex subunit 1 [K03957]
* 116666021: cytochrome c oxidase subunit 6b [K02267]
* 116666513: cytochrome c oxidase subunit 8 [K02273]
* 116666587: NADH dehydrogenase (ubiquinone) 1 beta subcomplex subunit 1 [K03957]
* 116669325: voltage-dependent anion channel protein 1 [K05862]
* ND2 (5326218): NADH dehydrogenase subunit 2 [K03879; EC 7.1.1.2]
* ND1 (5326219): NADH dehydrogenase subunit 1 [K03878; EC 7.1.1.2]
* COX3 (5326220): cytochrome c oxidase subunit III [K02262]
* ND6 (5326221): NADH dehydrogenase subunit 6 [K03884; EC 7.1.1.2]
* COX1 (5326222): cytochrome c oxidase subunit I [K02256; EC 7.1.1.9]
* ATP8 (5326223): ATP synthase F0 subunit 8 [K02125]
* COX2 (5326224): cytochrome c oxidase subunit II [K02261]
* ATP6 (5326225): ATP synthase F0 subunit 6 [K02126]
* ND3 (5326226): NADH dehydrogenase subunit 3 [K03880; EC 7.1.1.2]
* ND4L (5326227): NADH dehydrogenase subunit 4L [K03882; EC 7.1.1.2]
* ND4 (5326228): NADH dehydrogenase subunit 4 [K03881; EC 7.1.1.2]
* ND5 (5326229): NADH dehydrogenase subunit 5 [K03883; EC 7.1.1.2]
* CYTB (5326230): cytochrome b [K00412]

Compounds on the reference map, across all species
H2O; NAD+; NADPH; NADP+; Oxygen; S-Adenosyl-L-methionine; S-Adenosyl-L-homocysteine; Iron; Hydrogen peroxide; Glutathione; Copper; Acetaldehyde; Glutathione disulfide; Phenol; Nickel; Ethanol; p-Benzoquinone; Hydroquinone; Superoxide; Estradiol-17beta; Benzene; Cadmium; Benzene oxide; p-Benzosemiquinone; Pentachlorophenol; Benzene-1,2,4-triol; Tetrachlorohydroquinone; N-Hydroxy-4-aminobiphenyl; DDT; 2-Hydroxyestradiol; Semiquinone; Phosphatidylinositol-3,4,5-trisphosphate; Chromium; Arsenic; Lead; Methylarsonate; Methanearsonous acid; Cacodylate; Benzo[a]pyrene; 2,3,7,8-Tetrachlorodibenzodioxin; 4-Aminobiphenyl; 4-Hydroxy-17beta-estradiol; Benzo[a]pyrene-7,8-oxide; Benzo[a]pyrene-7,8-dihydrodiol; 2-Amino-1-methyl-6-phenylimidazo[4,5-b]pyridine; 4-(N-Nitrosomethylamino)-1-(3-pyridyl)-1-butanone; Hydroxyl radical; 2,2',4,4'-Tetrabromodiphenyl ether; Chloranil; Cobalt; Dimethylarsinous acid; 4-Nitrosobiphenyl; Hydronitroxide radical; Benzo[a]pyrene-7,8-diol; Benzo[a]pyrene-7,8-dione; 17beta-Estradiol-2,3-quinone; Reactive oxygen species

Related pathways
* Oxidative phosphorylation; Metabolism of xenobiotics by cytochrome P450; MAPK signaling pathway; NF-kappa B signaling pathway; HIF-1 signaling pathway; PI3K-Akt signaling pathway; VEGF signaling pathway; Chemical carcinogenesis - receptor activation; Renal cell carcinoma; Prostate cancer; Bladder cancer; Acute myeloid leukemia; Small cell lung cancer; Non-small cell lung cancer; Breast cancer; Hepatocellular carcinoma
